Organism: Homo sapiens
Evidence: text mining, prediction, high-throughput screens or automatic expansion of pathway diagrams; not curated as such by hand

Text-mined or predicted regulation:
1. Transcription factors without a cited paper, each regulates transcription of [this gene product]: CEBPA, PRDM14, STAT1, TFAP2C [PAZAR, DoRothEA confidence D]; CTCF [ENCODE-proximal, PAZAR, DoRothEA confidence D]; FOXA1 [JASPAR, PAZAR, DoRothEA confidence C]; GATA2 [ARACNe-GTEx, PAZAR, DoRothEA confidence D]; MBD2, ONECUT1 [ReMap, DoRothEA confidence D]

Target: PCDH17
Identifier: O14917
Protein name: Protocadherin-17